EMBL GEMs Thermoanaerobacter italicus Ab9: Glycolysis / Gluconeogenesis
Organism: Thermoanaerobacter italicus Ab9
15 reactions and 26 genes.
The model file names no subsystems; reactions are grouped by the subsystem or pathway that their identifiers have in BiGG, VMH, KEGG or MetaCyc, so a group may be only a fragment of its pathway.

- Ethanol + NADP+ <-> Acetaldehyde + H+ + NADPH in the cytosol. Alcohol dehydrogenase (ethanol, NADP) (EC 1.1.1.1, 1.1.1.184, 1.1.1.2), encoded by WP_012996081.1 or WP_050749459.1.
- D-Glycerate 2-phosphate <-> H2O + Phosphoenolpyruvate in the cytosol. Enolase (EC 4.2.1.11), encoded by WP_012995533.1.
- ADP + H+ + Phosphoenolpyruvate -> ATP + Pyruvate in the cytosol. Pyruvate kinase (EC 2.7.1.40), encoded by WP_012995607.1.
- L-Lactate + NAD+ <-> H+ + NADH + Pyruvate in the cytosol. L-lactate dehydrogenase (EC 1.1.1.27), encoded by WP_012994395.1.
- ATP + H2O + Pyruvate -> AMP + 2 H+ + Phosphoenolpyruvate + Phosphate in the cytosol. Phosphoenolpyruvate synthase (EC 2.7.9.2), encoded by WP_012994312.1.
- NAD+ + Dihydrolipolprotein -> H+ + NADH + Lipoylprotein in the cytosol. Glycine-cleavage complex (EC 1.8.1.4), encoded by WP_012995495.1 or (WP_012994407.1 and WP_012994408.1 and WP_012994409.1 and WP_012994412.1).
- Glycogen + Phosphate -> D-Glucose 1-phosphate in the cytosol. Glycogen phosphorylase, encoded by WP_012995582.1.
- ATP + D-Glucose -> ADP + D-Glucose 6-phosphate + H+ in the cytosol. Hexokinase (D-glucose:ATP) (EC 2.7.1.2), encoded by WP_012994257.1 or WP_012995726.1.
- D-Glucose 6-phosphate <-> D-Fructose 6-phosphate in the cytosol. Glucose-6-phosphate isomerase (EC 5.3.1.9), encoded by WP_012995583.1.
- ATP + D-Fructose 6-phosphate -> ADP + D-Fructose 1,6-bisphosphate + H+ in the cytosol. Phosphofructokinase (EC 2.7.1.11), encoded by WP_012995608.1.
- D-Fructose 1,6-bisphosphate <-> Dihydroxyacetone phosphate + Glyceraldehyde 3-phosphate in the cytosol. Fructose-bisphosphate aldolase (EC 4.1.2.13), encoded by WP_012994295.1 or WP_012994421.1 or WP_012995557.1.
- Dihydroxyacetone phosphate <-> Glyceraldehyde 3-phosphate in the cytosol. Triose-phosphate isomerase (EC 5.3.1.1), encoded by WP_012995536.1 or WP_083761139.1.
- Glyceraldehyde 3-phosphate + NAD+ + Phosphate <-> 3-Phospho-D-glyceroyl phosphate + H+ + NADH in the cytosol. Glyceraldehyde-3-phosphate dehydrogenase (EC 1.2.1.59), encoded by WP_012995537.1.
- 3-Phospho-D-glycerate + ATP <-> 3-Phospho-D-glyceroyl phosphate + ADP in the cytosol. Phosphoglycerate kinase (EC 2.7.2.3), encoded by WP_012995536.1.
- D-Glycerate 2-phosphate <-> 3-Phospho-D-glycerate in the cytosol. Phosphoglycerate mutase (EC 5.4.2.12), encoded by WP_012994252.1 or WP_012995202.1 or WP_012995534.1 or WP_012996062.1.

Genes: WP_012996081.1, WP_050749459.1, WP_012995533.1, WP_012994295.1, WP_012994421.1, WP_012995557.1, WP_012995537.1, WP_012995495.1, WP_012994407.1, WP_012994408.1, WP_012994409.1, WP_012994412.1, WP_012995582.1, WP_012994257.1, WP_012995726.1, WP_012994395.1, WP_012995608.1, WP_012995583.1, WP_012995536.1, WP_012994252.1, WP_012995202.1, WP_012995534.1, WP_012996062.1, WP_012994312.1, WP_012995607.1, WP_083761139.1